methylsalicylate biosynthesis

Organism: Zea mays CML69
Source: MaizeGDB_E2P2_CML69 E2P2 pathway table (computationally predicted pathway/genome database)

Identifier: PWY18C3-22
Pathway class: Salicylate Biosynthesis
Linked pathways: methylsalicylate -> methylsalicylate degradation -> phenylpropanoid volatiles glycoconjugation (tomato); salicylate -> salicylate biosynthesis II
Expected taxonomic range: Magnoliopsida
Expected taxonomic range: Magnoliopsida
References: PMID 9881368, 24692651, 23955880, 26197563, 16222805, 11960742, 20462477, 23383981, 12921438, 8880210, 17810266, 15283665, 17904410, 17916738, 17916698, 19131332, 21311035, 20070566, 20059742

Summary (from the reference record of this pathway):
The organic volatile methylsalicylate is one of the more than 400 identified volatile organic compounds (VOCs) in plants detected so far [PMID 9881368] which play important roles in defining taste and aroma in fruits such as tomato [PMID 24692651]. But VOCs also represent compounds involved in plant defense through luring predators to plants preyed on by pests [PMID 23955880, 26197563, 16222805] and reproductive biology by attracting pollinators [PMID 11960742, 20462477, 23383981, 12921438]. Although hundreds of VOCs have been found in tomato, methylsalicylate belongs to the few aroma and flavor forming volatile compounds which are above the range of olfactory threshold perceivable by humans. Methylsalicylate is the principal compound (98%) found in essential oil of the perennial plant wintergreen (Gaultheria procumbens) and has been frequently used as food and medicinal additive claimed to have contributed to a drop in cardiovascular mortality in the United States. On the other side, methylsalicylate has also been under investigation because of potential poisoning effects on humans [PMID 8880210]. The catalyzing enzyme, i.e. salicylate 1-O-methyltransferase has been first characterized from Clarkia breweri which is also a member of a new methyltransferase family referred to as SABATH. Salicylate is known as an hormone that is involved in systemic disease resistant in plants, also referred to as systemic acquired resistance (SAR) [PMID 17810266, 15283665, 17904410] but growing evidence points to methylsalicylate as the transmitted signal [PMID 17916738, 17916698, 19131332, 21311035]. However, in order to initiate SAR methylsalicylate must be converted back to salicylate at the target location because in many cases O-methylester of plant hormones have been shown to be ineffective (see methylsalicylate degradation). In tomato, a cDNA encoding a salicylate O-methyltransferase (SAMT1) has been identified, cloned and expressed in E. coli and subsequently subjected to biochemical assays to determine catalytic properties of the enzyme [PMID 20070566]. It could be demonstrated that the SAMT1 encoded protein was very specific for salicylate forming methylsalicylate, hence acting as a salicylate 1-O-methyltransferase. This finding was confirmed by in vivo experiments with sense and antisense transgenic plants either producing significantly more methylsalicylate than control plants or significantly less of the methylsalicylate product [PMID 20070566]. In addition, silencing SAMT1 resulted in a higher infection rate by spider mites (Tetranychus urticae) in tomato because this plant pest became virtually undetectable for their predators. The switching-off of SAMT1 also made tomato plants more prone towards the root fungus Fusarium oxysporum indicating that SAMT1 and its encoded enzyme is able to interfere with direct and indirect plant defense reactions [PMID 20059742].

Reaction steps:
1. S-adenosyl-L-methionine + salicylate => methylsalicylate + S-adenosyl-L-homocysteine (EC 2.1.1.274; RXN-6723)
   enzyme: salicylate carboxymethyltransferase, encoded by Zm00020ab123620, Zm00020ab157160

Genes (2): Zm00020ab123620, Zm00020ab157160
